Protein lipoylation via exogenous pathway in Cercospora zeae-maydis SCOH1-5

Class: Protein modification. Proteins placed by automatic annotation (unreviewed entries).

Other members. Genes: CERZMDRAFT_113494 (A0A6A6F9J4)
